Organism: Oropetium thomaeum
Source: MapMan bin assignment (PLAZA 5.0)

Membrane fusogen (2):
Ot_Chr2_gn32161, Ot_Chr3_gn33886

Factor (1):
Ot_Chr2_g15903

Interaction factor (5):
Ot_Chr2_g06769, Ot_Chr2_g10699, Ot_Chr2_g10866, Ot_Chr4_g01033, Ot_Chr6_g26300

MapMan bin: Cell cycle organisation > germline development > gamete fusion
Identifier: 13.7.2
Parent bin: Cell cycle organisation > germline development
Child terms with annotated genes: Cell cycle organisation > germline development > gamete fusion > gamete membrane fusogen (HAP2) (2); Cell cycle organisation > germline development > gamete fusion > gamete fusion factor (DMP8-9) (1); Cell cycle organisation > germline development > gamete fusion > gamete interaction factor (EC1) (5)
